Organism: Rhodopila globiformis. Proteins placed by automatic annotation (unreviewed entries).

Member: D-alanine--D-alanine ligase (EC 6.3.2.4). Genes: ddl (CCS01_29220, A0A2S6MWS8)
  2 D-alanine + ATP = D-alanyl-D-alanine + ADP + phosphate + H(+) [RHEA:11224]
Member: UDP-N-acetylmuramate dehydrogenase (EC 1.3.1.98). Genes: murB (CCS01_29225, A0A2S6MWV4)
  UDP-N-acetyl-alpha-D-muramate + NADP(+) = UDP-N-acetyl-3-O-(1-carboxyvinyl)-alpha-D-glucosamine + NADPH + H(+) [RHEA:12248]
Member: UDP-N-acetylmuramoyl-L-alanine--D-glutamate ligase (EC 6.3.2.9). Genes: murD (CCS01_29245, A0A2S6MWT4)
  UDP-N-acetyl-alpha-D-muramoyl-L-alanine + D-glutamate + ATP = UDP-N-acetyl-alpha-D-muramoyl-L-alanyl-D-glutamate + ADP + phosphate + H(+) [RHEA:16429]
Member: UDP-N-acetylglucosamine 1-carboxyvinyltransferase (EC 2.5.1.7). Genes: murA (CCS01_16920, A0A2S6NAS0)
  phosphoenolpyruvate + UDP-N-acetyl-alpha-D-glucosamine = UDP-N-acetyl-3-O-(1-carboxyvinyl)-alpha-D-glucosamine + phosphate [RHEA:18681]
Member: UDP-N-acetylmuramate--L-alanine ligase (EC 6.3.2.8). Genes: murC (CCS01_29230, A0A2S6MWT7)
  UDP-N-acetyl-alpha-D-muramate + L-alanine + ATP = UDP-N-acetyl-alpha-D-muramoyl-L-alanine + ADP + phosphate + H(+) [RHEA:23372]
Member: UDP-N-acetylmuramoyl-L-alanyl-D-glutamate--2,6-diaminopimelate ligase (EC 6.3.2.13). Genes: murE (CCS01_29260, A0A2S6MWS5)
  UDP-N-acetyl-alpha-D-muramoyl-L-alanyl-D-glutamate + meso-2,6-diaminopimelate + ATP = UDP-N-acetyl-alpha-D-muramoyl-L-alanyl-gamma-D-glutamyl-meso-2,6-diaminopimelate + ADP + phosphate + H(+) [RHEA:23676]
Member: peptidoglycan glycosyltransferase (EC 2.4.99.28). Genes: CCS01_20350 (A0A2S6N5R3), CCS01_17650 (A0A2S6N9F8), mtgA (CCS01_10825, A0A2S6NII9), mrdB (CCS01_05065, A0A2S6NLV3)
  [GlcNAc-(1->4)-Mur2Ac(oyl-L-Ala-gamma-D-Glu-L-Lys-D-Ala-D-Ala)](n)-di-trans,octa-cis-undecaprenyl diphosphate + beta-D-GlcNAc-(1->4)-Mur2Ac(oyl-L-Ala-gamma-D-Glu-L-Lys-D-Ala-D-Ala)-di-trans,octa-cis-undecaprenyl diphosphate = [GlcNAc-(1->4)-Mur2Ac(oyl-L-Ala-gamma-D-Glu-L-Lys-D-Ala-D-Ala)](n+1)-di-trans,octa-cis-undecaprenyl diphosphate + di-trans,octa-cis-undecaprenyl diphosphate + H(+) [RHEA:23708]
Member: UDP-N-acetylmuramoyl-tripeptide--D-alanyl-D-alanine ligase (EC 6.3.2.10). Genes: murF (CCS01_29255, A0A2S6MWT0)
  D-alanyl-D-alanine + UDP-N-acetyl-alpha-D-muramoyl-L-alanyl-gamma-D-glutamyl-meso-2,6-diaminopimelate + ATP = UDP-N-acetyl-alpha-D-muramoyl-L-alanyl-gamma-D-glutamyl-meso-2,6-diaminopimeloyl-D-alanyl-D-alanine + ADP + phosphate + H(+) [RHEA:28374]
Member: phospho-N-acetylmuramoyl-pentapeptide-transferase (EC 2.7.8.13). Genes: mraY (CCS01_29250, A0A2S6MWU0)
  UDP-N-acetyl-alpha-D-muramoyl-L-alanyl-gamma-D-glutamyl-meso-2,6-diaminopimeloyl-D-alanyl-D-alanine + di-trans,octa-cis-undecaprenyl phosphate = di-trans,octa-cis-undecaprenyl diphospho-N-acetyl-alpha-D-muramoyl-L-alanyl-D-glutamyl-meso-2,6-diaminopimeloyl-D-alanyl-D-alanine + UMP [RHEA:28386]
Member: undecaprenyldiphospho-muramoylpentapeptide beta-N-acetylglucosaminyltransferase (EC 2.4.1.227). Genes: murG (CCS01_29235, A0A2S6MWT9)
  di-trans,octa-cis-undecaprenyl diphospho-N-acetyl-alpha-D-muramoyl-L-alanyl-D-glutamyl-meso-2,6-diaminopimeloyl-D-alanyl-D-alanine + UDP-N-acetyl-alpha-D-glucosamine = di-trans,octa-cis-undecaprenyl diphospho-[N-acetyl-alpha-D-glucosaminyl-(1->4)]-N-acetyl-alpha-D-muramoyl-L-alanyl-D-glutamyl-meso-2,6-diaminopimeloyl-D-alanyl-D-alanine + UDP + H(+) [RHEA:31227]
Other members. Genes: murJ (CCS01_11110, A0A2S6NI87), CCS01_10760 (A0A2S6NIL8)

Pathway: peptidoglycan biosynthesis (cell wall biogenesis) in Rhodopila globiformis.
